Streptomycin biosynthesis in Sorghum bicolor
Subsystem of Path2Models BMID000000141104, a genome-scale metabolic model of Sorghum bicolor. It holds 4 reactions and 12 genes.
The model assigns no subsystems; reactions are grouped by the KEGG pathway of their KEGG reaction, so a group may be only a fragment of its pathway. Arrows are two-way because the pipeline did not curate directions.

reaction | equation | compartment | EC | gene rule | PMID
MNXR60386_i: 1D-myo-inositol-3-phosphate lyase (isomerizing) | beta-D-glucose 6-phosphate(2-) <=> 1D-myo-inositol 3-phosphate(2-) | intracellular | 5.5.1.4 | SORBI_0012s002210 | -
MNXR3546_i: 1D-myo-Inositol 3-phosphate phosphohydrolase | H2O + 1D-myo-inositol 3-phosphate(2-) <=> myo-inositol + phosphate | intracellular | 3.1.3.25 | SORBI_01g015510 or SORBI_04g004700 | -
MNXR2720_i: ATP:D-glucose 6-phosphotransferase | H(+) + beta-D-glucose 6-phosphate(2-) + ADP <=> ATP + D-glucopyranose | intracellular | 2.7.1.1, 2.7.1.2 | SORBI_03g003190 or SORBI_03g033200 or SORBI_03g034230 or SORBI_03g045420 or SORBI_09g005840 or SORBI_09g018720 or SORBI_09g026080 | -
MNXR53829_i: alpha-D-Glucose 1-phosphate 1,6-phosphomutase | beta-D-glucose 6-phosphate(2-) <=> alpha-D-glucose 1-phosphate(2-) | intracellular | 5.4.2.2, 5.4.2.5 | SORBI_01g010280 or SORBI_03g028080 | -